Isopentenyl diphosphate biosynthesis via DXP pathway in Leifsonia aquatica

Class: Isoprenoid biosynthesis. Proteins placed by automatic annotation (unreviewed entries).

Sub-pathway: isopentenyl diphosphate from 1-deoxy-D-xylulose 5-phosphate
Step 1 of 6: 1-deoxy-D-xylulose-5-phosphate reductoisomerase (EC 1.1.1.267). Genes: dxr (FHX33_001070, A0A7W4YHL7)
  2-C-methyl-D-erythritol 4-phosphate + NADP(+) = 1-deoxy-D-xylulose 5-phosphate + NADPH + H(+) [RHEA:13717]
Step 3 of 6: 4-(cytidine 5'-diphospho)-2-C-methyl-D-erythritol kinase (EC 2.7.1.148). Genes: ispE (FHX33_001801, A0A7W4UVI0)
  4-CDP-2-C-methyl-D-erythritol + ATP = 4-CDP-2-C-methyl-D-erythritol 2-phosphate + ADP + H(+) [RHEA:18437]
Step 4 of 6: 2-C-methyl-D-erythritol 2,4-cyclodiphosphate synthase (EC 4.6.1.12); 2-C-methyl-D-erythritol 4-phosphate cytidylyltransferase (EC 2.7.7.60). Genes: ispDF (FHX33_004228, A0A7W4YM95)
  4-CDP-2-C-methyl-D-erythritol 2-phosphate = 2-C-methyl-D-erythritol 2,4-cyclic diphosphate + CMP [RHEA:23864]
  2-C-methyl-D-erythritol 4-phosphate + CTP + H(+) = 4-CDP-2-C-methyl-D-erythritol + diphosphate [RHEA:13429]
Step 5 of 6: (E)-4-hydroxy-3-methylbut-2-enyl-diphosphate synthase (flavodoxin) (EC 1.17.7.3). Genes: ispG (FHX33_001073, A0A7W4UU93)
  (2E)-4-hydroxy-3-methylbut-2-enyl diphosphate + oxidized [flavodoxin] + H2O + 2 H(+) = 2-C-methyl-D-erythritol 2,4-cyclic diphosphate + reduced [flavodoxin] [RHEA:43604]
Step 6 of 6: 4-hydroxy-3-methylbut-2-enyl diphosphate reductase (EC 1.17.7.4). Genes: ispH (FHX33_001705, A0A7W4UVH2)
  dimethylallyl diphosphate + 2 oxidized [2Fe-2S]-[ferredoxin] + H2O = (2E)-4-hydroxy-3-methylbut-2-enyl diphosphate + 2 reduced [2Fe-2S]-[ferredoxin] + 2 H(+) [RHEA:24825]
  isopentenyl diphosphate + 2 oxidized [2Fe-2S]-[ferredoxin] + H2O = (2E)-4-hydroxy-3-methylbut-2-enyl diphosphate + 2 reduced [2Fe-2S]-[ferredoxin] + 2 H(+) [RHEA:24488]
